GMP biosynthesis in Porphyromonas circumdentaria

Class: Purine metabolism. Proteins placed by automatic annotation (unreviewed entries).

Sub-pathway: GMP from XMP (L-Gln route)
Step 1 of 1: GMP synthase (glutamine-hydrolyzing) (EC 6.3.5.2). Genes: guaA (SAMN02745171_01517, A0A1T4PMQ0)
  XMP + L-glutamine + ATP + H2O = GMP + L-glutamate + AMP + diphosphate + 2 H(+) [RHEA:11680]
